Organism: Arabidopsis thaliana
Source: MapMan bin assignment (Mercator4 X4, Ensembl Plants 39)

Genes assigned to this bin (1):
- AT1G09230 (RNA-binding (RRM/RBD/RNP motifs) family protein)

MapMan bin: RNA processing > RNA splicing > U12-type-intron-specific minor spliceosome > U11/U12 small nuclear ribonucleoprotein particle (snRNP) > U11/U12-65K snRNP component
Identifier: 16.4.4.2.4
Parent bin: RNA processing > RNA splicing > U12-type-intron-specific minor spliceosome > U11/U12 small nuclear ribonucleoprotein particle (snRNP)
